Pathway: Bacterial secretion system - Pantoea sp. At-9b
KEGG pathway pao03070
Organism: Pantoea sp. At-9b (Prokaryotes > Bacteria > Enterobacteria > Pantoea)
Genes are placed on KEGG's reference pathway by orthology. The organism may not use every step.
Class: Environmental Information Processing > Membrane transport

Genes:
Pat9b_3384: type I secretion outer membrane protein, TolC family [K12340]
Pat9b_0913: protein-export membrane protein SecD [K03072]
Pat9b_0914: protein-export membrane protein SecF [K03074]
Pat9b_0204: preprotein translocase, SecE subunit [K03073]
Pat9b_0505: preprotein translocase, SecG subunit [K03075]
Pat9b_3622: preprotein translocase, SecY subunit [K03076]
Pat9b_0912: preprotein translocase, YajC subunit [K03210]
Pat9b_3996: membrane protein insertase, YidC/Oxa1 family domain containing [K03217]
Pat9b_0672: preprotein translocase, SecA subunit [K03070; EC 7.4.2.8]
Pat9b_0671: secretion monitor family proten [K13301]
Pat9b_0256: signal recognition particle-docking protein FtsY [K03110]
Pat9b_3886: protein-export protein SecB [K03071]
Pat9b_3054: signal recognition particle protein [K03106; EC 3.6.5.4]
Pat9b_0185: twin-arginine translocation protein, TatA/E family subunit [K03116]
Pat9b_0186: twin-arginine translocation protein, TatB subunit [K03117]
Pat9b_0187: Sec-independent protein translocase, TatC subunit [K03118]
Pat9b_1059: twin-arginine translocation protein, TatA/E family subunit [K03425]
Pat9b_2501: type VI secretion system Vgr family protein [K11904]
Pat9b_5152: Rhs element Vgr protein [K11904]
Pat9b_2516: type VI secretion system effector, Hcp1 family [K11903]
Pat9b_3461: type VI secretion system effector, Hcp1 family [K11903]
Pat9b_3755: type VI secretion system effector, Hcp1 family [K11903]
Pat9b_3756: type VI secretion system effector, Hcp1 family [K11903]
Pat9b_2524: type VI secretion lipoprotein, VC_A0113 family [K11906]
Pat9b_3455: type VI secretion lipoprotein, VC_A0113 family [K11906]
Pat9b_2332: type VI secretion protein IcmF [K11891]
Pat9b_2521: type VI secretion protein IcmF [K11891]
Pat9b_3459: ImcF domain protein [K11891]
Pat9b_2331: type IV / VI secretion system protein, DotU family [K11892]
Pat9b_2522: type IV / VI secretion system protein, DotU family [K11892]
Pat9b_3463: type IV / VI secretion system protein, DotU family [K11892]
Pat9b_2503: type VI secretion ATPase, ClpV1 family [K11907]
Pat9b_3460: type VI secretion ATPase, ClpV1 family [K11907]
